Glycolysis/gluconeogenesis in Rickettsiella grylli
Subsystem of AGORA2 Rickettsiella grylli, a genome-scale metabolic model of Rickettsiella grylli, version 2.01. It holds 17 reactions and 12 genes.

1. Aldehyde Dehydrogenase (Acetaldehyde, NAD), EC 1.2.1.3, 1.2.1.5
   Acetaldehyde + H2O + NAD+ → Acetate + 2 H+ + NADH  (cytosol)
   Genes: RICGR_RS04720

2. Acetyl Coenzyme A Synthetase, EC 6.2.1.1
   Acetate + ATP + CoA → Acetyl-CoA + AMP + Diphosphate  (cytosol)

3. pyruvate dehydrogenase (dihydrolipoamide) reversible, EC 2.3.1.12
   S-Acetyldihydrolipoamide + CoA ⇌ Acetyl-CoA + dihydrolipoamide  (cytosol)
   Genes: RICGR_RS02610

4. pyruvate dehydrogenase (dihydrolipoamide dehydrogenase), EC 1.8.1.4
   dihydrolipoamide + NAD+ → H+ + lipoamide + NADH  (cytosol)
   Genes: RICGR_RS02615

5. pyruvate dehydrogenase (lipoamide), EC 1.2.4.1
   H+ + lipoamide + Pyruvate → S-Acetyldihydrolipoamide + CO2  (cytosol)

6. Enolase, EC 4.2.1.11
   D-Glycerate 2-phosphate ⇌ H2O + Phosphoenolpyruvate  (cytosol)
   Genes: RICGR_RS01850

7. Pyruvate Kinase, EC 2.7.1.40
   ADP + H+ + Phosphoenolpyruvate → ATP + Pyruvate  (cytosol)
   Genes: RICGR_RS00505

8. Fructose-Bisphosphate Aldolase, EC 4.1.2.13
   D-Fructose 1,6-bisphosphate ⇌ Dihydroxyacetone phosphate + Glyceraldehyde 3-phosphate  (cytosol)
   Genes: RICGR_RS07010

9. Triose-Phosphate Isomerase, EC 5.3.1.1
   Dihydroxyacetone phosphate ⇌ Glyceraldehyde 3-phosphate  (cytosol)
   Genes: RICGR_RS05220

10. Glyceraldehyde-3-Phosphate Dehydrogenase, EC 1.2.1.12, 1.2.1.59
   Glyceraldehyde 3-phosphate + NAD+ + phosphate ⇌ 3-Phospho-D-glyceroyl phosphate + H+ + NADH  (cytosol)
   Genes: RICGR_RS06435

11. Phosphoglycerate Kinase, EC 2.7.2.3
   3-Phospho-D-glycerate + ATP ⇌ 3-Phospho-D-glyceroyl phosphate + ADP  (cytosol)
   Genes: RICGR_RS00500

12. Phosphoglycerate Mutase, EC 5.4.2.1, 5.4.2.11, 5.4.2.12
   D-Glycerate 2-phosphate ⇌ 3-Phospho-D-glycerate  (cytosol)
   Genes: RICGR_RS02235

13. Phosphoglucomutase, EC 5.4.2.2, 5.4.2.5, 5.4.2.8
   D-Glucose 1-phosphate ⇌ D-Glucose 6-phosphate  (cytosol)
   Genes: RICGR_RS01630

14. alpha-D-Glucose 6-phosphate ketol-isomerase, EC 5.3.1.9
   D-Glucose 6-phosphate ⇌ beta-D-glucose 6-phosphate  (cytosol)
   Genes: RICGR_RS05125

15. beta-D-Glucose 6-phosphate ketol-isomerase, EC 5.3.1.9
   beta-D-glucose 6-phosphate ⇌ D-Fructose 6-phosphate  (cytosol)
   Genes: RICGR_RS05125

16. Glucose-6-Phosphate Isomerase, EC 5.3.1.9
   D-Glucose 6-phosphate ⇌ D-Fructose 6-phosphate  (cytosol)
   Genes: RICGR_RS05125

17. D-Glyceraldehyde:NAD+ Oxidoreductase Ec:1.2.1.3
   D-Glyceraldehyde + H2O + NAD+ ⇌ D-glycerate + 2 H+ + NADH  (cytosol)
   Genes: RICGR_RS04720

Genes: RICGR_RS04720, RICGR_RS01850, RICGR_RS07010, RICGR_RS05125, RICGR_RS06435, RICGR_RS02610, RICGR_RS02615, RICGR_RS00500, RICGR_RS02235, RICGR_RS01630, RICGR_RS00505, RICGR_RS05220